Pathway: Tyrosine metabolism - Actinoplanes friuliensis
KEGG pathway afs00350
Organism: Actinoplanes friuliensis (Prokaryotes > Bacteria > Actinomycetota > Actinoplanes)
The steps and any description are KEGG's general ones. This genome's genes are matched to them by orthology.
Class: Metabolism > Amino acid metabolism

Tyrosine degradation, tyrosine => homogentisate (module M00044, partly present)
(1) L-Tyrosine <=> 3-(4-Hydroxyphenyl)pyruvate. L-Tyrosine + 2-Oxoglutarate <=> 3-(4-Hydroxyphenyl)pyruvate + L-Glutamate (R00734, EC 2.6.1.9). Catalysed by histidinol-phosphate aminotransferase: AFR_41165, AFR_07360, AFR_10110, AFR_08260.
(2) 3-(4-Hydroxyphenyl)pyruvate => Homogentisate. 3-(4-Hydroxyphenyl)pyruvate + Oxygen <=> Homogentisate + CO2 (R02521, EC 1.13.11.27). Catalysed by 4-hydroxyphenylpyruvate dioxygenase: AFR_41150.
(3) Homogentisate => 4-Maleylacetoacetate. Homogentisate + Oxygen <=> 4-Maleylacetoacetate (R02519, EC 1.13.11.5). Catalysed by homogentisate 1,2-dioxygenase: AFR_41220.
(4) 4-Maleylacetoacetate => 4-Fumarylacetoacetate. Reaction R03181. No gene is listed for this step.
(5) 4-Fumarylacetoacetate => Acetoacetate + Fumarate. Acetoacetate + Fumarate <=> 4-Fumarylacetoacetate + H2O (R01364, EC 3.7.1.2). Catalysed by fumarylacetoacetase: AFR_41210.

Further reactions
  Tyramine => 4-Hydroxyphenylacetaldehyde. Tyramine + H2O + Oxygen <=> 4-Hydroxyphenylacetaldehyde + Ammonia + Hydrogen peroxide (R02382, EC 1.4.3.21, 1.4.3.4). Catalysed by monoamine oxidase: AFR_18170; primary-amine oxidase: AFR_19155.
  Maleylpyruvate <=> 3-Fumarylpyruvate (R03868, EC 5.2.1.4). Catalysed by maleylpyruvate isomerase: AFR_10520.
  2,4-Dihydroxyhept-2-enedioate => Succinate semialdehyde. Succinate semialdehyde + Pyruvate <=> 2,4-Dihydroxyhept-2-enedioate (R01647, EC 4.1.2.52). Catalysed by 4-hydroxy-2-oxoheptanedioate aldolase: AFR_15720.
  Succinate semialdehyde => Succinate. Succinate semialdehyde + NAD+ + H2O <=> Succinate + NADH + H+ (R00713, EC 1.2.1.16). Catalysed by succinate-semialdehyde dehydrogenase / glutarate-semialdehyde dehydrogenase: gabD1 (AFR_28360), AFR_15755.
  Succinate semialdehyde => Succinate. Succinate semialdehyde + NADP+ + H2O <=> Succinate + NADPH + H+ (R00714, EC 1.2.1.16, 1.2.1.79). Catalysed by succinate-semialdehyde dehydrogenase / glutarate-semialdehyde dehydrogenase: gabD1, AFR_15755.
  Dopamine => 3,4-Dihydroxyphenylacetaldehyde. Dopamine + H2O + Oxygen <=> 3,4-Dihydroxyphenylacetaldehyde + Ammonia + Hydrogen peroxide (R04300, EC 1.4.3.21, 1.4.3.4). Catalysed by monoamine oxidase: AFR_18170; primary-amine oxidase: AFR_19155.
  3-Methoxytyramine => 3-Methoxy-4-hydroxyphenylacetaldehyde. 3-Methoxytyramine + H2O + Oxygen <=> 3-Methoxy-4-hydroxyphenylacetaldehyde + Hydrogen peroxide + Ammonia (R04890, EC 1.4.3.4). Catalysed by monoamine oxidase: AFR_18170.
  L-Noradrenaline => 3,4-Dihydroxymandelaldehyde. L-Noradrenaline + H2O + Oxygen <=> 3,4-Dihydroxymandelaldehyde + Ammonia + Hydrogen peroxide (R02532, EC 1.4.3.4). Catalysed by monoamine oxidase: AFR_18170.
  L-Normetanephrine => 3-Methoxy-4-hydroxyphenylglycolaldehyde. L-Normetanephrine + H2O + Oxygen <=> 3-Methoxy-4-hydroxyphenylglycolaldehyde + Ammonia + Hydrogen peroxide (R04893, EC 1.4.3.4). Catalysed by monoamine oxidase: AFR_18170.
  L-Adrenaline => 3,4-Dihydroxymandelaldehyde. L-Adrenaline + H2O + Oxygen <=> 3,4-Dihydroxymandelaldehyde + Methylamine + Hydrogen peroxide (R02919, EC 1.4.3.4). Catalysed by monoamine oxidase: AFR_18170.
  L-Metanephrine => 3-Methoxy-4-hydroxyphenylglycolaldehyde. L-Metanephrine + H2O + Oxygen <=> 3-Methoxy-4-hydroxyphenylglycolaldehyde + Hydrogen peroxide + Methylamine (R04894, EC 1.4.3.4). Catalysed by monoamine oxidase: AFR_18170.
  3,4-Dihydroxyphenylethyleneglycol <=> 3,4-Dihydroxymandelaldehyde. 3,4-Dihydroxyphenylethyleneglycol + NAD+ <=> 3,4-Dihydroxymandelaldehyde + NADH + H+ (R04880, EC 1.1.1.1). Catalysed by S-(hydroxymethyl)glutathione dehydrogenase / alcohol dehydrogenase: AFR_38970; alcohol dehydrogenase, propanol-preferring: AFR_08615.
